Transport, Inner Membrane in Desulfotomaculum arcticum DSM 17038
Subsystem of EMBL GEMs Desulfotomaculum arcticum DSM 17038, a genome-scale metabolic model of Desulfotomaculum arcticum DSM 17038. It holds 102 reactions and 52 genes.
The model file names no subsystems; reactions are grouped by the subsystem or pathway that their identifiers have in BiGG, VMH, KEGG or MetaCyc, so a group may be only a fragment of its pathway.

- 1,2-Diacyl-sn-glycerol (didodecanoyl, n-C12:0) [periplasm] -> 1,2-Diacyl-sn-glycerol (didodecanoyl, n-C12:0) [cytosol]. 1,2 diacylglycerol transport via flipping (periplasm to cytoplasm, n-C12:0), no gene assigned.
- 1,2-Diacyl-sn-glycerol (ditetradecanoyl, n-C14:0) [periplasm] -> 1,2-Diacyl-sn-glycerol (ditetradecanoyl, n-C14:0) [cytosol]. 1,2 diacylglycerol transport via flipping (periplasm to cytoplasm, n-C14:0), no gene assigned.
- 1,2-Diacyl-sn-glycerol (dihexadecanoyl, n-C16:0) [periplasm] -> 1,2-Diacyl-sn-glycerol (dihexadecanoyl, n-C16:0) [cytosol]. 1,2 diacylglycerol transport via flipping (periplasm to cytoplasm, n-C16:0), no gene assigned.
- 1,2-Diacyl-sn-glycerol (dihexadec-9-enoyl, n-C16:1) [periplasm] -> 1,2-Diacyl-sn-glycerol (dihexadec-9-enoyl, n-C16:1) [cytosol]. 1,2 diacylglycerol transport via flipping (periplasm to cytoplasm, n-C16:1), no gene assigned.
- 1,2-Diacyl-sn-glycerol (dioctadecanoyl, n-C18:0) [periplasm] -> 1,2-Diacyl-sn-glycerol (dioctadecanoyl, n-C18:0) [cytosol]. 1,2 diacylglycerol transport via flipping (periplasm to cytoplasm, n-C18:0), no gene assigned.
- 1,2-Diacyl-sn-glycerol (dioctadec-11-enoyl, n-C18:1) [periplasm] -> 1,2-Diacyl-sn-glycerol (dioctadec-11-enoyl, n-C18:1) [cytosol]. 1,2 diacylglycerol transport via flipping (periplasm to cytoplasm, n-C18:1), no gene assigned.
- 2-tetradec-7-enoyl-sn-glycerol 3-phosphate [periplasm] -> 2-tetradec-7-enoyl-sn-glycerol 3-phosphate [cytosol]. 2-Acyl-sn-glycero-3-phosphatidate (n-C14:1) transporter via facilitated diffusion (periplasm), no gene assigned.
- 2-Acyl-sn-glycero-3-phosphoethanolamine (n-C14:1) [periplasm] -> 2-Acyl-sn-glycero-3-phosphoethanolamine (n-C14:1) [cytosol]. 2-Acyl-sn-glycero-3-phosphoethanolamine (n-C14:1) transporter via facilitated diffusion (periplasm), no gene assigned.
- 2-Acyl-sn-glycero-3-phosphoglycerol (n-C12:0) [periplasm] -> 2-Acyl-sn-glycero-3-phosphoglycerol (n-C12:0) [cytosol]. 2-Acyl-sn-glycero-3-phosphoglycerol (n-C12:0) transporter via facilitated diffusion (periplasm), no gene assigned.
- 2-Acyl-sn-glycero-3-phosphoglycerol (n-C14:0) [periplasm] -> 2-Acyl-sn-glycero-3-phosphoglycerol (n-C14:0) [cytosol]. 2-Acyl-sn-glycero-3-phosphoglycerol (n-C14:0) transporter via facilitated diffusion (periplasm), no gene assigned.
- 2-Acyl-sn-glycero-3-phosphoglycerol (n-C14:1) [periplasm] -> 2-Acyl-sn-glycero-3-phosphoglycerol (n-C14:1) [cytosol]. 2-Acyl-sn-glycero-3-phosphoglycerol (n-C14:1) transporter via facilitated diffusion (periplasm), no gene assigned.
- 2-Acyl-sn-glycero-3-phosphoglycerol (n-C16:0) [periplasm] -> 2-Acyl-sn-glycero-3-phosphoglycerol (n-C16:0) [cytosol]. 2-Acyl-sn-glycero-3-phosphoglycerol (n-C16:0) transporter via facilitated diffusion (periplasm), no gene assigned.
- 2-Acyl-sn-glycero-3-phosphoglycerol (n-C16:1) [periplasm] -> 2-Acyl-sn-glycero-3-phosphoglycerol (n-C16:1) [cytosol]. 2-Acyl-sn-glycero-3-phosphoglycerol (n-C16:1) transporter via facilitated diffusion (periplasm), no gene assigned.
- 2-Acyl-sn-glycero-3-phosphoglycerol (n-C18:0) [periplasm] -> 2-Acyl-sn-glycero-3-phosphoglycerol (n-C18:0) [cytosol]. 2-Acyl-sn-glycero-3-phosphoglycerol (n-C18:0) transporter via facilitated diffusion (periplasm), no gene assigned.
- 2-Acyl-sn-glycero-3-phosphoglycerol (n-C18:1) [periplasm] -> 2-Acyl-sn-glycero-3-phosphoglycerol (n-C18:1) [cytosol]. 2-Acyl-sn-glycero-3-phosphoglycerol (n-C18:1) transporter via facilitated diffusion (periplasm), no gene assigned.
- H+ [periplasm] + 3-Methylbutanoic acid [periplasm] -> H+ [cytosol] + 3-Methylbutanoic acid [cytosol]. H+/Isovalerate symport (periplasm), no gene assigned.
- H+ [periplasm] + 3-Oxoadipate [periplasm] <-> H+ [cytosol] + 3-Oxoadipate [cytosol]. 3OXOADPt LPAREN pp RPAREN, encoded by WP_092471927.1.
- H+ [periplasm] + 4-Hydroxyphenylacetate [periplasm] -> H+ [cytosol] + 4-Hydroxyphenylacetate [cytosol]. 4 hydroxyphenylacetate transport in via proton symport periplasm, encoded by WP_092473029.1.
- O-Acetyl-L-serine [cytosol] -> O-Acetyl-L-serine [periplasm]. O-Acetyl-L-serine export via facilitated transport, encoded by WP_092472498.1 or WP_092476173.1.
- Adenine [periplasm] + H+ [periplasm] <-> Adenine [cytosol] + H+ [cytosol]. Adenine transport via proton symport (reversible) (periplasm), encoded by WP_092471965.1.
- ATP [cytosol] + H2O [cytosol] + D-Alanyl-D-alanine [periplasm] -> ADP [cytosol] + D-Alanyl-D-alanine [cytosol] + H+ [cytosol] + Phosphate [cytosol]. D-alanyl-D-alanine (DalaDala) transport via ABC system (periplasm), encoded by (WP_092468567.1 and WP_092470214.1 and WP_092470216.1 and WP_092472047.1 and WP_092474703.1) or (WP_092471347.1 and WP_092471510.1 and WP_092471562.1 and WP_092471563.1 and WP_092474706.1) or (WP_092471510.1 and WP_092471512.1 and WP_092471562.1 and WP_092471563.1 and WP_092474706.1).
- ATP [cytosol] + H2O [cytosol] + L-Arginine [periplasm] -> ADP [cytosol] + L-Arginine [cytosol] + H+ [cytosol] + Phosphate [cytosol]. L-arginine transport via ABC system (periplasm) (EC 3.6.3.21), encoded by WP_092475063.1 and WP_092475296.1.
- Arsenite [cytosol] + Sodium [periplasm] -> Sodium [cytosol] + Arsenite [periplasm]. Arsenite transporter via sodium antiport (periplasm), encoded by WP_092471986.1.
- H+ [periplasm] + Benzoate [periplasm] -> H+ [cytosol] + Benzoate [cytosol]. Benzoate transport in via proton symport (periplasm), encoded by WP_092474601.1.
- ATP [cytosol] + H2O [cytosol] + Cys-Gly [periplasm] -> ADP [cytosol] + Cys-Gly [cytosol] + H+ [cytosol] + Phosphate [cytosol]. L-Cysteinylglycine (Cys-Gly) transport via ABC system (periplasm), encoded by (WP_092471347.1 and WP_092471510.1 and WP_092471562.1 and WP_092471563.1 and WP_092474706.1) or (WP_092471510.1 and WP_092471512.1 and WP_092471562.1 and WP_092471563.1 and WP_092474706.1).
- CO2 [periplasm] <-> CO2 [cytosol]. CO2 transporter via diffusion (periplasm), spontaneous (no gene).
- L-Carnitine [periplasm] + H+ [periplasm] <-> L-Carnitine [cytosol] + H+ [cytosol]. L-carnitine outward transport (H+ antiport), encoded by WP_092471927.1.
- L-Cysteine [cytosol] -> L-Cysteine [periplasm]. L-cysteine export via facilitated transport, encoded by WP_092472498.1 or WP_092476173.1.
- Ethanol [periplasm] <-> Ethanol [cytosol]. Ethanol reversible transport via diffusion (periplasm), spontaneous (no gene).
- GTP [cytosol] + H2O [cytosol] + Fe2+ [periplasm] -> Fe2+ [cytosol] + GDP [cytosol] + H+ [cytosol] + Phosphate [cytosol]. Iron (II) transport via ABC system (GTP) (periplasm), encoded by WP_092469705.1.
- GTP [cytosol] + H2O [cytosol] + Fe3+ [periplasm] -> Fe3+ [cytosol] + GDP [cytosol] + H+ [cytosol] + Phosphate [cytosol]. Iron (III) transport via ABC system (GTP) (periplasm), encoded by WP_092469705.1.
- Enterochelin [cytosol] + H+ [periplasm] -> H+ [cytosol] + Enterochelin [periplasm]. Enterochelin transport (secretion), no gene assigned.
- D-Galactarate [periplasm] + H+ [periplasm] <-> D-Galactarate [cytosol] + H+ [cytosol]. D-galactarte transport via proton symport, reversible (periplasm), encoded by WP_092471415.1.
- D-Glucarate [periplasm] + H+ [periplasm] <-> D-Glucarate [cytosol] + H+ [cytosol]. D-glucarate transport via proton symport, reversible (periplasm), encoded by WP_092471415.1.
- Phosphate [cytosol] + Glycerol 3-phosphate [periplasm] -> Glycerol 3-phosphate [cytosol] + Phosphate [periplasm]. Glycerol-3-phosphate : phosphate antiporter (periplasm), no gene assigned.
- (R)-Glycerate [periplasm] + H+ [periplasm] <-> (R)-Glycerate [cytosol] + H+ [cytosol]. D-glycerate transport via proton symport, reversible (periplasm), encoded by WP_092471415.1.
- Glycolate [periplasm] + H+ [periplasm] <-> Glycolate [cytosol] + H+ [cytosol]. Glycolate transport via proton symport, reversible (periplasm), encoded by WP_092468877.1.
- Glycerol [cytosol] <-> Glycerol [periplasm]. Glycerol transport via channel (periplasm), spontaneous (no gene).
- H2O [periplasm] <-> H2O [cytosol]. H2O transport via diffusion (periplasm), spontaneous (no gene).
- H2 [periplasm] <-> H2 [cytosol]. Hydrogen transport diffusion (periplasm), spontaneous (no gene).
- ATP [cytosol] + H2O [cytosol] + L-Histidine [periplasm] -> ADP [cytosol] + H+ [cytosol] + L-Histidine [cytosol] + Phosphate [cytosol]. L-histidine transport via ABC system (periplasm) (EC 3.6.3.21), encoded by WP_092475063.1 and WP_092475296.1.
- H+ [periplasm] + L-Histidine [periplasm] <-> H+ [cytosol] + L-Histidine [cytosol]. L-histidine reversible transport via proton symport (periplasm), no gene assigned.
- ATP [cytosol] + H2O [cytosol] + L-Isoleucine [periplasm] -> ADP [cytosol] + H+ [cytosol] + L-Isoleucine [cytosol] + Phosphate [cytosol]. L-isoleucine transport via ABC system (periplasm), encoded by (WP_092468926.1 and WP_092470563.1 and WP_092470565.1 and WP_092470567.1 and WP_092472135.1) or (WP_092469020.1 and WP_092470563.1 and WP_092470565.1 and WP_092470567.1 and WP_092472135.1) or (WP_092469156.1 and WP_092469158.1 and WP_092469159.1 and WP_092469270.1 and WP_092470569.1).
- ATP [cytosol] + H2O [cytosol] + L-Leucine [periplasm] -> ADP [cytosol] + H+ [cytosol] + L-Leucine [cytosol] + Phosphate [cytosol]. L-leucine transport via ABC system (periplasm), encoded by (WP_092470563.1 and WP_092470565.1 and WP_092470567.1 and WP_092472135.1) or (WP_092468926.1 and WP_092470563.1 and WP_092470565.1 and WP_092470567.1 and WP_092472135.1) or (WP_092469020.1 and WP_092469024.1 and WP_092470563.1 and WP_092470565.1 and WP_092470567.1) or (WP_092469020.1 and WP_092470563.1 and WP_092470565.1 and WP_092470567.1 and WP_092472135.1) or (WP_092469156.1 and WP_092469158.1 and WP_092469159.1 and WP_092469270.1 and WP_092470569.1).
- H+ [periplasm] + Lipoate [periplasm] -> H+ [cytosol] + Lipoate [cytosol]. Lipoate transport via proton symport (periplasm), no gene assigned.
- Melibiose [cytosol] + H+ [periplasm] -> H+ [cytosol] + Melibiose [periplasm]. Melibiose transport in via antiport (periplasm), encoded by WP_092472417.1.
- Methanol [periplasm] <-> Methanol [cytosol]. Methanol reversible transport via diffusion (periplasm), spontaneous (no gene).
- Formate [cytosol] + Oxalate [periplasm] <-> Oxalate [cytosol] + Formate [periplasm]. Oxalate:Formate antiporter (periplasm), encoded by WP_092469581.1.
- ATP [cytosol] + H2O [cytosol] + 1,2-didodecanoyl-sn-glycerol 3-phosphate [cytosol] -> ADP [cytosol] + H+ [cytosol] + Phosphate [cytosol] + 1,2-didodecanoyl-sn-glycerol 3-phosphate [periplasm]. Phosphatidate transport via ABC system (n-C12:0, periplasm), encoded by WP_092470445.1 or WP_092471302.1.
- ATP [cytosol] + H2O [cytosol] + 1,2-ditetradecanoyl-sn-glycerol 3-phosphate [cytosol] -> ADP [cytosol] + H+ [cytosol] + Phosphate [cytosol] + 1,2-ditetradecanoyl-sn-glycerol 3-phosphate [periplasm]. Phosphatidate transport via ABC system (n-C14:0, periplasm), encoded by WP_092470445.1 or WP_092471302.1.
- ATP [cytosol] + H2O [cytosol] + 1,2-ditetradec-7-enoyl-sn-glycerol 3-phosphate [cytosol] -> ADP [cytosol] + H+ [cytosol] + Phosphate [cytosol] + 1,2-ditetradec-7-enoyl-sn-glycerol 3-phosphate [periplasm]. Phosphatidate transport via ABC system (n-C14:1, periplasm), encoded by WP_092470445.1 or WP_092471302.1.
- ATP [cytosol] + H2O [cytosol] + 1,2-dihexadec-9-enoyl-sn-glycerol 3-phosphate [cytosol] -> ADP [cytosol] + H+ [cytosol] + Phosphate [cytosol] + 1,2-dihexadec-9-enoyl-sn-glycerol 3-phosphate [periplasm]. Phosphatidate transport via ABC system (n-C16:1, periplasm), encoded by WP_092470445.1 or WP_092471302.1.
- ATP [cytosol] + H2O [cytosol] + 1,2-dioctadecanoyl-sn-glycerol 3-phosphate [cytosol] -> ADP [cytosol] + H+ [cytosol] + Phosphate [cytosol] + 1,2-dioctadecanoyl-sn-glycerol 3-phosphate [periplasm]. Phosphatidate transport via ABC system (n-C18:0, periplasm), encoded by WP_092470445.1 or WP_092471302.1.
- ATP [cytosol] + H2O [cytosol] + 1,2-dioctadec-11-enoyl-sn-glycerol 3-phosphate [cytosol] -> ADP [cytosol] + H+ [cytosol] + Phosphate [cytosol] + 1,2-dioctadec-11-enoyl-sn-glycerol 3-phosphate [periplasm]. Phosphatidate transport via ABC system (n-C18:1, periplasm), encoded by WP_092470445.1 or WP_092471302.1.
- ATP [cytosol] + H2O [cytosol] + Phosphatidylethanolamine (didodecanoyl, n-C12:0) [cytosol] -> ADP [cytosol] + H+ [cytosol] + Phosphate [cytosol] + Phosphatidylethanolamine (didodecanoyl, n-C12:0) [periplasm]. Phosphatidylethanolamine transport via ABC system (n-C12:0, periplasm), encoded by WP_092470443.1 or WP_092470445.1 or WP_092471302.1.
- ATP [cytosol] + H2O [cytosol] + Phosphatidylethanolamine (ditetradecanoyl, n-C14:0) [cytosol] -> ADP [cytosol] + H+ [cytosol] + Phosphate [cytosol] + Phosphatidylethanolamine (ditetradecanoyl, n-C14:0) [periplasm]. Phosphatidylethanolamine transport via ABC system (n-C14:0, periplasm), encoded by WP_092470445.1 or WP_092471302.1.
- ATP [cytosol] + H2O [cytosol] + Phosphatidylethanolamine (ditetradec-7-enoyl, n-C14:1) [cytosol] -> ADP [cytosol] + H+ [cytosol] + Phosphate [cytosol] + Phosphatidylethanolamine (ditetradec-7-enoyl, n-C14:1) [periplasm]. Phosphatidylethanolamine transport via ABC system (n-C14:1, periplasm), encoded by WP_092470445.1 or WP_092471302.1.
- ATP [cytosol] + H2O [cytosol] + Phosphatidylethanolamine (dihexadecanoyl, n-C16:0) [cytosol] -> ADP [cytosol] + H+ [cytosol] + Phosphate [cytosol] + Phosphatidylethanolamine (dihexadecanoyl, n-C16:0) [periplasm]. Phosphatidylethanolamine transport via ABC system (n-C16:0, periplasm), encoded by WP_092470443.1 or WP_092470445.1 or WP_092471302.1.
- ATP [cytosol] + H2O [cytosol] + Phosphatidylethanolamine (dihexadec-9enoyl, n-C16:1) [cytosol] -> ADP [cytosol] + H+ [cytosol] + Phosphate [cytosol] + Phosphatidylethanolamine (dihexadec-9enoyl, n-C16:1) [periplasm]. Phosphatidylethanolamine transport via ABC system (n-C16:1, periplasm), encoded by WP_092470443.1 or WP_092470445.1 or WP_092471302.1.
- ATP [cytosol] + H2O [cytosol] + Phosphatidylethanolamine (dioctadecanoyl, n-C18:0) [cytosol] -> ADP [cytosol] + H+ [cytosol] + Phosphate [cytosol] + Phosphatidylethanolamine (dioctadecanoyl, n-C18:0) [periplasm]. Phosphatidylethanolamine transport via ABC system (n-C18:0, periplasm), encoded by WP_092470443.1 or WP_092470445.1 or WP_092471302.1.
- ATP [cytosol] + H2O [cytosol] + Phosphatidylethanolamine (dioctadec-11-enoyl, n-C18:1) [cytosol] -> ADP [cytosol] + H+ [cytosol] + Phosphate [cytosol] + Phosphatidylethanolamine (dioctadec-11-enoyl, n-C18:1) [periplasm]. Phosphatidylethanolamine transport via ABC system (n-C18:1, periplasm), encoded by WP_092470443.1 or WP_092470445.1 or WP_092471302.1.
- ATP [cytosol] + H2O [cytosol] + Phosphatidylglycerol (didodecanoyl, n-C12:0) [cytosol] -> ADP [cytosol] + H+ [cytosol] + Phosphate [cytosol] + Phosphatidylglycerol (didodecanoyl, n-C12:0) [periplasm]. Phosphatidylglycerol transport via ABC system (n-C12:0, periplasm), encoded by WP_092470445.1 or WP_092471302.1.
- ATP [cytosol] + H2O [cytosol] + Phosphatidylglycerol (ditetradecanoyl, n-C14:0) [cytosol] -> ADP [cytosol] + H+ [cytosol] + Phosphate [cytosol] + Phosphatidylglycerol (ditetradecanoyl, n-C14:0) [periplasm]. Phosphatidylglycerol transport via ABC system (n-C14:0, periplasm), encoded by WP_092470445.1 or WP_092471302.1.
- ATP [cytosol] + H2O [cytosol] + Phosphatidylglycerol (ditetradec-7-enoyl, n-C14:1) [cytosol] -> ADP [cytosol] + H+ [cytosol] + Phosphate [cytosol] + Phosphatidylglycerol (ditetradec-7-enoyl, n-C14:1) [periplasm]. Phosphatidylglycerol transport via ABC system (n-C14:1, periplasm), encoded by WP_092470445.1 or WP_092471302.1.
- ATP [cytosol] + H2O [cytosol] + Phosphatidylglycerol (dihexadecanoyl, n-C16:0) [cytosol] -> ADP [cytosol] + H+ [cytosol] + Phosphate [cytosol] + Phosphatidylglycerol (dihexadecanoyl, n-C16:0) [periplasm]. Phosphatidylglycerol transport via ABC system (n-C16:0, periplasm), encoded by WP_092470445.1 or WP_092471302.1.
- ATP [cytosol] + H2O [cytosol] + Phosphatidylglycerol (dihexadec-9-enoyl, n-C16:1) [cytosol] -> ADP [cytosol] + H+ [cytosol] + Phosphate [cytosol] + Phosphatidylglycerol (dihexadec-9-enoyl, n-C16:1) [periplasm]. Phosphatidylglycerol transport via ABC system (n-C16:1, periplasm), encoded by WP_092470445.1 or WP_092471302.1.
- ATP [cytosol] + H2O [cytosol] + Phosphatidylglycerol (dioctadecanoyl, n-C18:0) [cytosol] -> ADP [cytosol] + H+ [cytosol] + Phosphate [cytosol] + Phosphatidylglycerol (dioctadecanoyl, n-C18:0) [periplasm]. Phosphatidylglycerol transport via ABC system (n-C18:0, periplasm), encoded by WP_092470445.1 or WP_092471302.1.
- ATP [cytosol] + H2O [cytosol] + Phosphatidylglycerol (dioctadec-11-enoyl, n-C18:1) [cytosol] -> ADP [cytosol] + H+ [cytosol] + Phosphate [cytosol] + Phosphatidylglycerol (dioctadec-11-enoyl, n-C18:1) [periplasm]. Phosphatidylglycerol transport via ABC system (n-C18:1, periplasm), encoded by WP_092470445.1 or WP_092471302.1.
- ATP [cytosol] + H2O [cytosol] + Phosphatidylglycerophosphate (didodecanoyl, n-C12:0) [cytosol] -> ADP [cytosol] + H+ [cytosol] + Phosphate [cytosol] + Phosphatidylglycerophosphate (didodecanoyl, n-C12:0) [periplasm]. Phosphatidylglycerophosphate transport via ABC system (n-C12:0, periplasm), encoded by WP_092470443.1 or WP_092470445.1 or WP_092471302.1.
- ATP [cytosol] + H2O [cytosol] + Phosphatidylglycerophosphate (ditetradecanoyl, n-C14:0) [cytosol] -> ADP [cytosol] + H+ [cytosol] + Phosphate [cytosol] + Phosphatidylglycerophosphate (ditetradecanoyl, n-C14:0) [periplasm]. Phosphatidylglycerophosphate transport via ABC system (n-C14:0, periplasm), encoded by WP_092470445.1 or WP_092471302.1.
- ATP [cytosol] + H2O [cytosol] + Phosphatidylglycerophosphate (dihexadecanoyl, n-C16:0) [cytosol] -> ADP [cytosol] + H+ [cytosol] + Phosphate [cytosol] + Phosphatidylglycerophosphate (dihexadecanoyl, n-C16:0) [periplasm]. Phosphatidylglycerophosphate transport via ABC system (n-C16:0, periplasm), encoded by WP_092470443.1 or WP_092470445.1 or WP_092471302.1.
- ATP [cytosol] + H2O [cytosol] + Phosphatidylglycerophosphate (dihexadec-9-enoyl, n-C16:1) [cytosol] -> ADP [cytosol] + H+ [cytosol] + Phosphate [cytosol] + Phosphatidylglycerophosphate (dihexadec-9-enoyl, n-C16:1) [periplasm]. Phosphatidylglycerophosphate transport via ABC system (n-C16:1, periplasm), encoded by WP_092470443.1 or WP_092470445.1 or WP_092471302.1.
- ATP [cytosol] + H2O [cytosol] + Phosphatidylglycerophosphate (dioctadecanoyl, n-C18:0) [cytosol] -> ADP [cytosol] + H+ [cytosol] + Phosphate [cytosol] + Phosphatidylglycerophosphate (dioctadecanoyl, n-C18:0) [periplasm]. Phosphatidylglycerophosphate transport via ABC system (n-C18:0, periplasm), encoded by WP_092470443.1 or WP_092470445.1 or WP_092471302.1.
- ATP [cytosol] + H2O [cytosol] + Phosphatidylglycerophosphate (dioctadec-11-enoyl, n-C18:1) [cytosol] -> ADP [cytosol] + H+ [cytosol] + Phosphate [cytosol] + Phosphatidylglycerophosphate (dioctadec-11-enoyl, n-C18:1) [periplasm]. Phosphatidylglycerophosphate transport via ABC system (n-C18:1, periplasm), encoded by WP_092470443.1 or WP_092470445.1 or WP_092471302.1.
- 3 Sodium [periplasm] + Phosphate [periplasm] -> 3 Sodium [cytosol] + Phosphate [cytosol]. Phosphate transport in via three Na+ symporter (periplasm), encoded by WP_092468901.1.
- H2O [cytosol] + Diphosphate [cytosol] -> 2 Phosphate [cytosol] + H+ [periplasm]. Inorganic diphosphatase (one proton translocation) (periplasm) (EC 3.6.1.1), encoded by WP_092471399.1.
- Sodium [periplasm] + Propionate (n-C3:0) [periplasm] -> Sodium [cytosol] + Propionate (n-C3:0) [cytosol]. Na+/Propionate symporter (periplasm), encoded by WP_092469303.1.
- H+ [periplasm] + 1-Propanol [periplasm] -> H+ [cytosol] + 1-Propanol [cytosol]. Propanol transport in via proton symport (periplasm), no gene assigned.
- ATP [cytosol] + H2O [cytosol] + L-Proline [periplasm] -> ADP [cytosol] + H+ [cytosol] + Phosphate [cytosol] + L-Proline [cytosol]. L-proline transport via ABC system (periplasm), encoded by WP_092472043.1 and WP_092472730.1.
- H+ [periplasm] + L-Proline [periplasm] <-> H+ [cytosol] + L-Proline [cytosol]. L-proline reversible transport via proton symport (periplasm), encoded by WP_092471927.1.
- ATP [cytosol] + H2O [cytosol] + L-Prolinylglycine [periplasm] -> ADP [cytosol] + H+ [cytosol] + Phosphate [cytosol] + L-Prolinylglycine [cytosol]. L-Prolinylglycine (Pro-Gly) transport via ABC system (periplasm), encoded by (WP_092471347.1 and WP_092471510.1 and WP_092471562.1 and WP_092471563.1 and WP_092474706.1) or (WP_092471510.1 and WP_092471512.1 and WP_092471562.1 and WP_092471563.1 and WP_092474706.1).
- Sodium [periplasm] + L-Proline [periplasm] -> Sodium [cytosol] + L-Proline [cytosol]. Na+/Proline-L symporter (periplasm), encoded by WP_092469303.1.
- ATP [cytosol] + H2O [cytosol] + D-Ribose [periplasm] -> ADP [cytosol] + H+ [cytosol] + Phosphate [cytosol] + D-Ribose [cytosol]. D-ribose transport via ABC system (periplasm) (EC 3.6.3.17), encoded by WP_092476136.1.
- ATP [cytosol] + H2O [cytosol] + Taurine [periplasm] -> ADP [cytosol] + H+ [cytosol] + Phosphate [cytosol] + Taurine [cytosol]. Taurine transport via ABC system (periplasm) (EC 3.6.3.36), no gene assigned.
- ATP [cytosol] + H2O [cytosol] + L-Threonine [periplasm] -> ADP [cytosol] + H+ [cytosol] + Phosphate [cytosol] + L-Threonine [cytosol]. L-threonine transport via ABC system (periplasm), encoded by (WP_092468926.1 and WP_092470563.1 and WP_092470565.1 and WP_092470567.1 and WP_092472135.1) or (WP_092469020.1 and WP_092470563.1 and WP_092470565.1 and WP_092470567.1 and WP_092472135.1).
- H+ [periplasm] + 4-Hydroxybenzoate [periplasm] <-> 4-Hydroxybenzoate [cytosol] + H+ [cytosol]. UHBZ1t LPAREN pp RPAREN, no gene assigned.
- H+ [periplasm] + Uracil [periplasm] -> H+ [cytosol] + Uracil [cytosol]. Uracil transport in via proton symport (periplasm), encoded by WP_092471702.1.
- ATP [cytosol] + H2O [cytosol] + L-Valine [periplasm] -> ADP [cytosol] + H+ [cytosol] + Phosphate [cytosol] + L-Valine [cytosol]. L-valine transport via ABC system (periplasm), encoded by (WP_092468926.1 and WP_092470563.1 and WP_092470565.1 and WP_092470567.1 and WP_092472135.1) or (WP_092469020.1 and WP_092470563.1 and WP_092470565.1 and WP_092470567.1 and WP_092472135.1) or (WP_092469156.1 and WP_092469158.1 and WP_092469159.1 and WP_092469270.1 and WP_092470569.1).
- L-Arabinose [periplasm] + H+ [periplasm] <-> L-Arabinose [cytosol] + H+ [cytosol]. L-arabinose transport via proton symport (periplasm), encoded by WP_092474722.1.
- L-Arabinose [cytosol] + H+ [periplasm] -> H+ [cytosol] + L-Arabinose [periplasm]. L-arabinose transport via proton antiport (periplasm), encoded by WP_092472417.1.
- H+ [periplasm] + Arsenate [periplasm] <-> Arsenate [cytosol] + H+ [cytosol]. Arsenate reversible transport via symport (periplasm), no gene assigned.
- Arsenate [cytosol] + Sodium [periplasm] -> Sodium [cytosol] + Arsenate [periplasm]. Arsenate transporter via sodium antiport (periplasm), encoded by WP_092471986.1.
- Citrate [cytosol] + H+ [periplasm] -> H+ [cytosol] + Citrate [periplasm]. Citrate transport out via proton antiport (periplasm), no gene assigned.
- Citrate [periplasm] + H+ [periplasm] -> Citrate [cytosol] + H+ [cytosol]. CITt kt, encoded by WP_092471925.1.
- D-Carnitine [periplasm] + H+ [periplasm] <-> D-Carnitine [cytosol] + H+ [cytosol]. D-carnitine outward transport (H+ antiport), encoded by WP_092471927.1.
- D-Carnitine [cytosol] + L-Carnitine [periplasm] -> L-Carnitine [cytosol] + D-Carnitine [periplasm]. L-carnitine/D-carnitine antiporter (periplasm), no gene assigned.
- H+ [cytosol] + Indole [cytosol] -> H+ [periplasm] + Indole [periplasm]. Indole transport via proton symport, irreversible (periplasm), encoded by WP_092468820.1 or WP_092469272.1.
- H+ [periplasm] + Indole [periplasm] <-> H+ [cytosol] + Indole [cytosol]. Indole transport via proton symport, reversible (periplasm), no gene assigned.
- Lactose [cytosol] + H+ [periplasm] -> H+ [cytosol] + Lactose [periplasm]. Lactose transport via proton aniport (periplasm), encoded by WP_092472417.1.
- H+ [periplasm] + Lactose [periplasm] <-> H+ [cytosol] + Lactose [cytosol]. Lactose transport via proton symport (periplasm), no gene assigned.
- ATP [cytosol] + H2O [cytosol] + L-Lysine [periplasm] -> ADP [cytosol] + H+ [cytosol] + L-Lysine [cytosol] + Phosphate [cytosol]. L-lysine transport via ABC system (periplasm) (EC 3.6.3.21), encoded by WP_092475063.1 and WP_092475296.1.
- L-Lysine [cytosol] + H+ [periplasm] -> H+ [cytosol] + L-Lysine [periplasm]. L-lysine transport out via proton antiport (cytoplasm to periplasm), encoded by WP_092469983.1.